Isopentenyl diphosphate biosynthesis via DXP pathway in Pedobacter ginsenosidimutans

Class: Isoprenoid biosynthesis. Proteins placed by automatic annotation (unreviewed entries).

Sub-pathway: isopentenyl diphosphate from 1-deoxy-D-xylulose 5-phosphate
Step 1 of 6: 1-deoxy-D-xylulose-5-phosphate reductoisomerase (EC 1.1.1.267). Genes: dxr (ASU31_10735, A0A0T5VQ18)
  2-C-methyl-D-erythritol 4-phosphate + NADP(+) = 1-deoxy-D-xylulose 5-phosphate + NADPH + H(+) [RHEA:13717]
Step 2 of 6: 2-C-methyl-D-erythritol 4-phosphate cytidylyltransferase (EC 2.7.7.60). Genes: ispD (ASU31_22765, A0A0T5VJN0)
  2-C-methyl-D-erythritol 4-phosphate + CTP + H(+) = 4-CDP-2-C-methyl-D-erythritol + diphosphate [RHEA:13429]
Step 3 of 6: 4-(cytidine 5'-diphospho)-2-C-methyl-D-erythritol kinase (EC 2.7.1.148). Genes: ispE (ASU31_16875, A0A0T5VM92)
  4-CDP-2-C-methyl-D-erythritol + ATP = 4-CDP-2-C-methyl-D-erythritol 2-phosphate + ADP + H(+) [RHEA:18437]
Step 4 of 6: 2-C-methyl-D-erythritol 2,4-cyclodiphosphate synthase (EC 4.6.1.12). Genes: ispF (ASU31_05720, A0A0T5VTL4)
  4-CDP-2-C-methyl-D-erythritol 2-phosphate = 2-C-methyl-D-erythritol 2,4-cyclic diphosphate + CMP [RHEA:23864]
Step 5 of 6: (E)-4-hydroxy-3-methylbut-2-enyl-diphosphate synthase (flavodoxin) (EC 1.17.7.3); (E)-4-hydroxy-3-methylbut-2-enyl-diphosphate synthase (ferredoxin) (EC 1.17.7.1). Genes: ispG (ASU31_09005, A0A0T5VQZ1)
  (2E)-4-hydroxy-3-methylbut-2-enyl diphosphate + oxidized [flavodoxin] + H2O + 2 H(+) = 2-C-methyl-D-erythritol 2,4-cyclic diphosphate + reduced [flavodoxin] [RHEA:43604]
  (2E)-4-hydroxy-3-methylbut-2-enyl diphosphate + 2 oxidized [2Fe-2S]-[ferredoxin] + H2O = 2-C-methyl-D-erythritol 2,4-cyclic diphosphate + 2 reduced [2Fe-2S]-[ferredoxin] + H(+) [RHEA:26119]
Step 6 of 6: 4-hydroxy-3-methylbut-2-enyl diphosphate reductase (EC 1.17.7.4). Genes: ispH (ASU31_04085, A0A0T5VTA1)
  isopentenyl diphosphate + 2 oxidized [2Fe-2S]-[ferredoxin] + H2O = (2E)-4-hydroxy-3-methylbut-2-enyl diphosphate + 2 reduced [2Fe-2S]-[ferredoxin] + 2 H(+) [RHEA:24488]
  dimethylallyl diphosphate + 2 oxidized [2Fe-2S]-[ferredoxin] + H2O = (2E)-4-hydroxy-3-methylbut-2-enyl diphosphate + 2 reduced [2Fe-2S]-[ferredoxin] + 2 H(+) [RHEA:24825]
